A KEGG organism pathway
Organism: Candidatus Palibaumannia cicadellinicola B-GSS (Prokaryotes > Bacteria > other Gammaproteobacteria > Palibaumannia)
Derived from the reference map by orthology, which does not show that the pathway is active here.

[Reactions]
* Malonyl-CoA + Acyl-carrier protein => Malonyl-[acyl-carrier protein]. Malonyl-CoA + Acyl-carrier protein <=> CoA + Malonyl-[acyl-carrier protein] (R01626, EC 2.3.1.39). Catalysed by [acyl-carrier-protein] S-malonyltransferase: fabD (AB162_384).
* Apo-[acyl-carrier protein] => Acyl-carrier protein. CoA + Apo-[acyl-carrier protein] <=> Adenosine 3',5'-bisphosphate + Acyl-carrier protein (R01625, EC 2.7.8.7). Catalysed by holo-[acyl-carrier protein] synthase: acpS (AB162_226).

[Other genes on the map]
* acpP (AB162_382): Acyl carrier protein [K02078]

The pathway described above: Mycolic acid biosynthesis - Candidatus Palibaumannia cicadellinicola B-GSS
KEGG pathway bcig00074
Class: Metabolism > Lipid metabolism
